Organism: Pseudomonas laurentiana. Proteins placed by automatic annotation (unreviewed entries).

Member: enoyl-[acyl-carrier-protein] reductase (NADH) (EC 1.3.1.9). Genes: G3O07_13425 (A0A6I5RRX4)
  a 2,3-saturated acyl-[ACP] + NAD(+) = a (2E)-enoyl-[ACP] + NADH + H(+) [RHEA:10240]
Member: 3-hydroxyacyl-[acyl-carrier-protein] dehydratase (EC 4.2.1.59); trans-2-decenoyl-[acyl-carrier-protein] isomerase (EC 5.3.3.14). Genes: fabA (G3O07_00970, A0A6I5RLH3)
  a (3R)-hydroxyacyl-[ACP] = a (2E)-enoyl-[ACP] + H2O [RHEA:13097]
  (3R)-hydroxydecanoyl-[ACP] = (2E)-decenoyl-[ACP] + H2O [RHEA:41860]
  (2E)-decenoyl-[ACP] = (3Z)-decenoyl-[ACP] [RHEA:23568]
Member: 3-oxoacyl-[acyl-carrier-protein] reductase (EC 1.1.1.100). Genes: fabG (G3O07_16190, A0A6I5RTR4)
  a (3R)-hydroxyacyl-[ACP] + NADP(+) = a 3-oxoacyl-[ACP] + NADPH + H(+) [RHEA:17397]
Member: beta-ketoacyl-[acyl-carrier-protein] synthase I (EC 2.3.1.41). Genes: fabB (G3O07_00965, A0A6I5RLP3)
  a fatty acyl-[ACP] + malonyl-[ACP] + H(+) = a 3-oxoacyl-[ACP] + holo-[ACP] + CO2 [RHEA:22836]
  (3Z)-decenoyl-[ACP] + malonyl-[ACP] + H(+) = 3-oxo-(5Z)-dodecenoyl-[ACP] + holo-[ACP] + CO2 [RHEA:54940]
Member: beta-ketoacyl-[acyl-carrier-protein] synthase I (EC 2.3.1.41); beta-ketoacyl-[acyl-carrier-protein] synthase II (EC 2.3.1.179). Genes: fabF (G3O07_16200, A0A6I5RSN7)
  a fatty acyl-[ACP] + malonyl-[ACP] + H(+) = a 3-oxoacyl-[ACP] + holo-[ACP] + CO2 [RHEA:22836]
  (9Z)-hexadecenoyl-[ACP] + malonyl-[ACP] + H(+) = 3-oxo-(11Z)-octadecenoyl-[ACP] + holo-[ACP] + CO2 [RHEA:55040]
Other members. Genes: G3O07_07150 (A0A6I5RPM7), acpP (G3O07_16195, A0A6I5RS21)

Pathway: fatty acid biosynthesis (lipid metabolism) in Pseudomonas laurentiana.
